Gut microbiome atlas model msp_0018: Glycerolipid metabolism
Organism: Eisenbergiella massiliensis (metagenomic species pangenome msp_0018)
15 reactions.
The model file names no subsystems; reactions are grouped by the subsystem or pathway that their identifiers have in BiGG, VMH, KEGG or MetaCyc, so a group may be only a fragment of its pathway.

- NADH + H+ + Glycerone => NAD + Glycerol in the cytosol. Glycerol:NAD+ oxidoreductase (EC 1.1.1.6), no gene assigned.
- ATP + Glycerol => ADP + Glycerol-3-phosphate in the cytosol. ATP:glycerol 3-phosphotransferase (EC 2.7.1.30), no gene assigned.
- Glycerol-3-phosphate + Acyl-CoA => CoA + 1-Acyl-sn-glycerol 3-phosphate in the cytosol. acyl-CoA:sn-glycerol-3-phosphate 1-O-acyltransferase (EC 2.3.1.15), no gene assigned.
- 1-Acyl-sn-glycerol 3-phosphate + Acyl-CoA => CoA + 1,2-diacyl-sn-glycerol 3-phosphate in the cytosol. 1-acylglycerol-3-phosphate O-acyltransferase (EC 2.3.1.51), no gene assigned.
- NADH + H+ + D-Glyceraldehyde => NAD + Glycerol in the cytosol. Glycerol:NAD+ oxidoreductase (EC 1.1.1.1, 1.1.1.2, 1.1.1.21, 1.1.1.72), no gene assigned.
- NADPH + H+ + D-Glyceraldehyde => NADP + Glycerol in the cytosol. Glycerol:NADP+ oxidoreductase (EC 1.1.1.1, 1.1.1.2, 1.1.1.21, 1.1.1.72), no gene assigned.
- H2O + NAD + D-Glyceraldehyde => NADH + 2 H+ + Glycerate in the cytosol. D-Glyceraldehyde:NAD+ oxidoreductase (EC 1.2.1.3), no gene assigned.
- NADH + H+ + 3-Hydroxypropanal => NAD + 1,3-Propanediol in the cytosol. propane-1,3-diol:NAD+ 1-oxidoreductase (EC 1.1.1.202), no gene assigned.
- Phosphatidylglycerol + Diglucosyl-diacylglycerol <=> 1,2-Diacyl-sn-glycerol + Glycerophosphoglycoglycerolipid in the cytosol. Phosphatidylglycerol:membrane-derived-oligosaccharide-D-glucose (EC 2.7.8.20), no gene assigned.
- ATP + 1,2-Diacyl-sn-glycerol => ADP + 1,2-diacyl-sn-glycerol 3-phosphate in the cytosol. ATP:1,2-diacylglycerol 3-phosphotransferase (EC 2.7.1.107), no gene assigned.
- H2O + 1,2-Diacyl-sn-glycerol => Carboxylic acid + H+ + Glyceride in the cytosol. 1,2-Diacyl-sn-glycerol acylhydrolase (EC 3.1.1.3, 3.1.1.79), no gene assigned.
- H2O + Glyceride => Carboxylic acid + H+ + Glycerol in the cytosol. Glycerol-ester acylhydrolase (EC 3.1.1.23, 3.1.1.79), no gene assigned.
- UDP-glucose + 1,2-Diacyl-sn-glycerol <=> UDP + Glcbeta1->3acyl2Gro in the cytosol. UDPglucose:1,2-diacylglycerol 3-D-glucosyltransferase (EC 2.4.1.157), no gene assigned.
- UDP-6-sulfoquinovose + 1,2-Diacyl-sn-glycerol <=> UDP + SQDG in the cytosol. UDP-sulfoquinovose:diacylglycerol alpha-D-sulfoquinovosyltransferase (EC 2.4.1.-), no gene assigned.
- H2O + DGDG => Galactose + MGDG in the cytosol. Digalactosyl-diacylglycerol galactohydrolase (EC 3.2.1.22), no gene assigned.